One subsystem of EMBL GEMs Acidovorax radicis N35, a genome-scale metabolic model of Acidovorax radicis N35: 22 reactions and 15 genes.
The model file names no subsystems; reactions are grouped by the subsystem or pathway that their identifiers have in BiGG, VMH, KEGG or MetaCyc, so a group may be only a fragment of its pathway.

reaction | equation | compartment | EC | gene rule | PMID
Acetaldehyde reversible transport | Acetaldehyde [extracellular space] <=> Acetaldehyde [cytosol] | several | - | none (spontaneous) | -
Aspartate transport via proton symport (2 H) | L-Aspartate [extracellular space] + 2 H+ [extracellular space] => L-Aspartate [cytosol] + 2 H+ [cytosol] | several | - | WP_010466437.1 | -
Benzoate transport (diffusion) | Benzoate [extracellular space] <=> Benzoate [cytosol] | several | - | none (spontaneous) | -
Lysine/Cadaverine antiporter | 1,5-Diaminopentane [cytosol] + H+ [extracellular space] + L-Lysine [extracellular space] => H+ [cytosol] + L-Lysine [cytosol] + 1,5-Diaminopentane [extracellular space] | several | - | - | -
CO2 transporter via diffusion | CO2 [extracellular space] <=> CO2 [cytosol] | several | - | none (spontaneous) | -
Fumarate transport via proton symport (2 H) | Fumarate [extracellular space] + 2 H+ [extracellular space] => Fumarate [cytosol] + 2 H+ [cytosol] | several | - | WP_010466437.1 | -
H2O transport via diffusion | H2O [extracellular space] <=> H2O [cytosol] | several | - | WP_010462839.1 (can also be spontaneous) | -
H2St | Hydrogen sulfide [extracellular space] <=> Hydrogen sulfide [cytosol] | several | - | none (spontaneous) | -
Potassium reversible transport  via proton symport | H+ [extracellular space] + Potassium [extracellular space] => H+ [cytosol] + Potassium [cytosol] | several | - | WP_010464214.1 | -
Malate transport via proton symport (2 H) | 2 H+ [extracellular space] + L-Malate [extracellular space] => 2 H+ [cytosol] + L-Malate [cytosol] | several | - | WP_010466437.1 | -
Melibiose transport in via symport | H+ [extracellular space] + Melibiose [extracellular space] => H+ [cytosol] + Melibiose [cytosol] | several | - | WP_010465350.1 | -
Sodium proton antiporter  HNA is 11 | Sodium [cytosol] + H+ [extracellular space] => H+ [cytosol] + Sodium [extracellular space] | several | - | WP_010458501.1 or WP_010465753.1 or WP_010465756.1 or WP_010465757.1 or WP_010465758.1 or WP_035198348.1 | -
Ammonia reversible transport | Ammonium [extracellular space] <=> Ammonium [cytosol] | several | - | WP_010466933.1 (can also be spontaneous) | -
NO transport (diffusion) | Nitric oxide [extracellular space] <=> Nitric oxide [cytosol] | several | - | - | -
O2 transport  diffusion | O2 [extracellular space] <=> O2 [cytosol] | several | - | none (spontaneous) | -
Phosphate reversible transport via symport | H+ [extracellular space] + Phosphate [extracellular space] <=> H+ [cytosol] + Phosphate [cytosol] | several | - | WP_010463501.1 | -
Pantothenate sodium symporter | Sodium [extracellular space] + (R)-Pantothenate [extracellular space] <=> Sodium [cytosol] + (R)-Pantothenate [cytosol] | several | - | WP_010461947.1 | -
L proline reversible transport via proton symport | H+ [extracellular space] + L-Proline [extracellular space] <=> H+ [cytosol] + L-Proline [cytosol] | several | - | WP_029414364.1 | -
Pyridoxine transport via diffusion | Pyridoxine [extracellular space] <=> Pyridoxine [cytosol] | several | - | - | -
Spermidine transport out via proton antiport | Spermidine [cytosol] + H+ [extracellular space] => H+ [cytosol] + Spermidine [extracellular space] | several | - | WP_010464670.1 | -
Succinate transport via proton symport (2 H) | 2 H+ [extracellular space] + Succinate [extracellular space] => 2 H+ [cytosol] + Succinate [cytosol] | several | - | WP_010466437.1 | -
Xanthosine transport in via proton symport | H+ [extracellular space] + Xanthosine [extracellular space] <=> H+ [cytosol] + Xanthosine [cytosol] | several | - | - | -

Subsystem: Transport, extracellular